A KEGG organism pathway
Organism: Rickettsia australis (Prokaryotes > Bacteria > Alphaproteobacteria > Rickettsia)
Derived from the reference map by orthology, which does not show that the pathway is active here.

## Reactions
- L-Aspartate => 4-Phospho-L-aspartate. ATP + L-Aspartate <=> ADP + 4-Phospho-L-aspartate (R00480, EC 2.7.2.4). Catalysed by aspartate kinase: MC5_02175.
- Pyruvate + L-Aspartate 4-semialdehyde => (2S,4S)-4-Hydroxy-2,3,4,5-tetrahydrodipicolinate. L-Aspartate 4-semialdehyde + Pyruvate <=> (2S,4S)-4-Hydroxy-2,3,4,5-tetrahydrodipicolinate + H2O (R10147, EC 4.3.3.7). Catalysed by 4-hydroxy-tetrahydrodipicolinate synthase: MC5_04880.
- (2S,4S)-4-Hydroxy-2,3,4,5-tetrahydrodipicolinate => 2,3,4,5-Tetrahydrodipicolinate. 2,3,4,5-Tetrahydrodipicolinate + NAD+ + H2O <=> (2S,4S)-4-Hydroxy-2,3,4,5-tetrahydrodipicolinate + NADH + H+ (R04198, EC 1.17.1.8). Catalysed by 4-hydroxy-tetrahydrodipicolinate reductase: MC5_07110.
- (2S,4S)-4-Hydroxy-2,3,4,5-tetrahydrodipicolinate => 2,3,4,5-Tetrahydrodipicolinate. 2,3,4,5-Tetrahydrodipicolinate + NADP+ + H2O <=> (2S,4S)-4-Hydroxy-2,3,4,5-tetrahydrodipicolinate + NADPH + H+ (R04199, EC 1.17.1.8). Catalysed by 4-hydroxy-tetrahydrodipicolinate reductase: MC5_07110.

## Other genes on the map
- MC5_05765: aspartate-semialdehyde dehydrogenase [K00133; EC 1.2.1.11]

The pathway described above: Monobactam biosynthesis - Rickettsia australis
KEGG pathway rau00261
Class: Metabolism > Biosynthesis of other secondary metabolites
